One subsystem of Roseitalea-porphyridii (paromita98/RECONSTRUCTION-OF-GENOME-SCALE-METABOLIC-MODEL), a genome-scale metabolic model of Roseitalea porphyridii: 3 reactions.

reaction | equation | compartment | EC | gene rule | PMID
N-Acetylneuraminate pyruvate-lyase (N-acetyl-D-mannosamine-forming) | Neu5Ac <=> Pyruvate + N-Acetyl-D-mannosamine | cytosol | 4.1.3.3 | - | -
N-Acetylneuraminate pyruvate-lyase (N-acetyl-D-mannosamine-forming) | 5-acetamido-3,5-dideoxy-D-glycero-alpha-D-galacto-non-2-ulopyranosonate <=> Pyruvate + N-Acetyl-D-mannosamine | cytosol | 4.1.3.3 | - | -
N-Acetylneuraminate pyruvate-lyase (N-acetyl-D-mannosamine-forming) | 5-acetamido-3,5-dideoxy-D-glycero-beta-D-galacto-non-2-ulopyranosonate <=> Pyruvate + N-Acetyl-D-mannosamine | cytosol | 4.1.3.3 | - | -

Subsystem: N-acetylneuraminate and N-acetylmannosamine degradation I